One subsystem of EMBL GEMs Ensifer aridi TW10, a genome-scale metabolic model of Ensifer aridi TW10: 27 reactions and 7 genes.
The model file names no subsystems; reactions are grouped by the subsystem or pathway that their identifiers have in BiGG, VMH, KEGG or MetaCyc, so a group may be only a fragment of its pathway.

1. Ketogluconate transport via diffusion  extracellular to periplasm
   2-Dehydro-D-gluconate [extracellular space] <=> 2-Dehydro-D-gluconate [periplasm]

2. 3-methylbutanoic acid transport via diffusion (extracellular to periplasm)
   3-Methylbutanoic acid [extracellular space] <=> 3-Methylbutanoic acid [periplasm]
   Genes: WP_026613591.1

3. 3OXOADPt LPAREN ex RPAREN
   3-Oxoadipate [extracellular space] <=> 3-Oxoadipate [periplasm]

4. 4-hydroxybenzaldehyde transport via diffusion (extracellular to periplasm)
   4-Hydroxybenzaldehyde [extracellular space] <=> 4-Hydroxybenzaldehyde [periplasm]
   Genes: WP_026613591.1

5. 4-Hydroxybenzoate transport (extracellular)
   4-Hydroxybenzoate [extracellular space] <=> 4-Hydroxybenzoate [periplasm]
   Genes: WP_026613591.1

6. Adenosine transport via diffusion (extracellular to periplasm)
   Adenosine [extracellular space] <=> Adenosine [periplasm]

7. Benzaldehyde transport via diffusion (Extra-organism to periplasm)
   Benzaldehyde [periplasm] <=> Benzaldehyde [extracellular space]
   Genes: WP_026613591.1

8. Benzoate transport via diffusion (extracellular to periplasm)
   Benzoate [extracellular space] <=> Benzoate [periplasm]
   Genes: WP_026613591.1

9. Catechol transport via diffusion  extracellular to periplasm
   Catechol [extracellular space] <=> Catechol [periplasm]

10. Cromate transport via diffusion (extracellular to periplasm)
   Chromate [extracellular space] <=> Chromate [periplasm]
   Genes: WP_026613591.1

11. Fatty acid (dodecanoate) transport via facilitated irreversible diffusion (extracellular to periplasm)
   Dodecanoate (n-C12:0) [extracellular space] => Dodecanoate (n-C12:0) [periplasm]
   Genes: WP_026614245.1

12. Guanine transport via diffusion (extracellular to periplasm)
   Guanine [extracellular space] <=> Guanine [periplasm]
   Genes: WP_026613591.1

13. Hexadecanoate transport via facilitated irreversible diffusion (extracellular to periplasm)
   Hexadecanoate (n-C16:0) [extracellular space] => Hexadecanoate (n-C16:0) [periplasm]
   Genes: WP_026614245.1

14. Hexadecenoate transport via facilitated irreversible diffusion (extracellular to periplasm)
   Hexadecenoate (n-C16:1) [extracellular space] => Hexadecenoate (n-C16:1) [periplasm]
   Genes: WP_026614245.1

15. 4-hydroxyphenylacetate transport via diffusion (extracellular to periplasm)
   4-Hydroxyphenylacetate [extracellular space] <=> 4-Hydroxyphenylacetate [periplasm]
   Genes: WP_026615571.1 or WP_026615727.1

16. Isobutyrate transport via diffusion (extracellular to periplasm)
   Isobutyrate [extracellular space] <=> Isobutyrate [periplasm]
   Genes: WP_026613591.1

17. KDO(2)-lipid IV A transport via vector (periplasm to extracellular)
   KDO(2)-lipid IV(A) [periplasm] => KDO(2)-lipid IV(A) [extracellular space]

18. Octadecanoate transport via facilitated irreversible diffusion (extracellular to periplasm)
   Octadecanoate (n-C18:0) [extracellular space] => Octadecanoate (n-C18:0) [periplasm]
   Genes: WP_026614245.1

19. Octadecenoate (n-C18:1) transport via facilitated irreversible diffusion (extracellular to periplasm)
   Octadecenoate (n-C18:1) [extracellular space] => Octadecenoate (n-C18:1) [periplasm]
   Genes: WP_026614245.1

20. Toluene  outer membrane porin transport
   Toluene [extracellular space] <=> Toluene [periplasm]
   Genes: WP_026613591.1

21. Tetradecanoate transport via facilitated irreversible diffusion (extracellular to periplasm)
   Tetradecanoate (n-C14:0) [extracellular space] => Tetradecanoate (n-C14:0) [periplasm]
   Genes: WP_026614245.1

22. Tetradecenoate transport via facilitated irreversible diffusion (extracellular to periplasm)
   Tetradecenoate (n-C14:1) [extracellular space] => Tetradecenoate (n-C14:1) [periplasm]
   Genes: WP_026614245.1

23. Uridine transport via diffusion (extracellular to periplasm)
   Uridine [extracellular space] <=> Uridine [periplasm]

24. Novobiocin transport via diffusion (extracellular to periplasm)
   Novobiocin [extracellular space] <=> Novobiocin [periplasm]
   Genes: none (spontaneous)

25. Novobiocin transport via TolC system
   H+ [periplasm] + Novobiocin [periplasm] => H+ [cytosol] + Novobiocin [extracellular space]
   Genes: WP_026614248.1 and WP_026616735.1 and WP_026616736.1

26. Rifampin transport via diffusion (extracellular to periplasm)
   Rifampin [extracellular space] <=> Rifampin [periplasm]
   Genes: none (spontaneous)

27. Rifampin transport via TolC system
   H+ [periplasm] + Rifampin [periplasm] => H+ [cytosol] + Rifampin [extracellular space]
   Genes: WP_026614248.1 and WP_026616735.1 and WP_026616736.1

Subsystem: Transport, Outer Membrane